Oocyte meiosis - Pelodiscus sinensis (Chinese soft-shelled turtle)
KEGG pathway pss04114
Organism: Pelodiscus sinensis (Chinese soft-shelled turtle) (Eukaryotes > Animals > Reptiles > Testudines)
The steps and any description are KEGG's general ones. This genome's genes are matched to them by orthology.
Class: Cellular Processes > Cell growth and death

During meiosis, a single round of DNA replication is followed by two rounds of chromosome segregation, called meiosis I and meiosis II. At meiosis I, homologous chromosomes recombine and then segregate to opposite poles, while the sister chromatids segregate from each other at meoisis II. In vertebrates, immature oocytes are arrested at the PI (prophase of meiosis I). The resumption of meiosis is stimulated by progesterone, which carries the oocyte through two consecutive M-phases (MI and MII) to a second arrest at MII. The key activity driving meiotic progression is the MPF (maturation-promoting factor), a heterodimer of CDC2 (cell division cycle 2 kinase) and cyclin B. In PI-arrested oocytes, MPF is initially inactive and is activated by the dual-specificity CDC25C phosphatase as the result of new synthesis of Mos induced by progesterone. MPF activation mediates the transition from the PI arrest to MI. The subsequent decrease in MPF levels, required to exit from MI into interkinesis, is induced by a negative feedback loop, where CDC2 brings about the activation of the APC (anaphase-promoting complex), which mediates destruction of cyclin B. Re-activation of MPF for MII requires re-accumulation of high levels of cyclin B as well as the inactivation of the APC by newly synthesized Emi2 and other components of the CSF (cytostatic factor), such as cyclin E or high levels of Mos. CSF antagonizes the ubiquitin ligase activity of the APC, preventing cyclin B destruction and meiotic exit until fertilization occurs. Fertilization triggers a transient increase in cytosolic free Ca2+, which leads to CSF inactivation and cyclin B destruction through the APC. Then eggs are released from MII into the first embryonic cell cycle.

Interactions and regulation (reference wiring, genes placed by orthology):
  INS activates IGF1R.
  IGF1 activates IGF1R.
  Progesterone is linked to PGR, AR and AURKA (relation type not given).
  AURKA activates CPEB4 group (CPEB4, CPEB3, CPEB1, CPEB2) by phosphorylation.
  PRKACB/PRKACA inhibits CDC25C by phosphorylation.
  CDC25C activates CDK1 by dephosphorylation.
  PLK1 activates CPEB4 group by phosphorylation.
  MOS activates MAP2K1 by phosphorylation.
  MOS inhibits PKMYT1 by phosphorylation.
  MAP2K1 activates MAPK1/MAPK3 by phosphorylation.
  MAPK1/MAPK3 activates RPS6KA1 group (RPS6KA1, RPS6KA3, RPS6KA6, RPS6KA2) by phosphorylation.
  RPS6KA1 group activates BUB1 by phosphorylation.
  RPS6KA1 group inhibits PKMYT1 by phosphorylation.
  PKMYT1 inhibits CDK1 by phosphorylation.
  BUB1 activates MAD2L1/MAD1L1/MAD2L2.
  BUB1 acts indirectly on SGO1.
  MAD2L1/MAD1L1/MAD2L2 inhibits ANAPC1 group (ANAPC1, ANAPC2, CDC27, ANAPC4, ANAPC5, CDC16, ANAPC7, CDC23, ANAPC10, ANAPC11, CDC26, ANAPC13, ANAPC15) by phosphorylation.
  SGO1 binds the complex of PPP2R5C group (PPP2R5C, PPP2R5B, PPP2R5E, PPP2R5D, PPP2R5A) + PPP2R1A/PPP2CA/PPP2CB.
  The complex of SPDYC/SPDYA + CDK1 activates CDC25C by phosphorylation.
  CDK2 activates CDC25C by phosphorylation.
  CALML4 group (CALML4, CALM3, CALM2, CALML3, CALML6, CALM1, 102452499 [CALM]) activates PPP3CC group (PPP3CC, PPP3CB, PPP3CA, PPP3R1) and CAMK2D group (CAMK2D, CAMK2G, CAMK2A, CAMK2B).
  PPP3CC group activates the complex of ANAPC1 group + CDC20 by dephosphorylation.
  The complex of ANAPC1 group + CDC20 inhibits PTTG1 and CCNB1 by ubiquitination.
  PTTG1 inhibits ESPL1.
  CAMK2D group inhibits FBXO43 and CDC25C by phosphorylation.
  FBXO43 inhibits CDC20.
  The complex of RBX1/CUL1/SKP1 + BTRC/FBXW11 inhibits FBXO5.
  FBXO5 inhibits CDC20.
  YWHAB group (YWHAB, YWHAQ, YWHAZ, YWHAE, YWHAG, YWHAH) dissociates from CDC25C.
  MAPK14 group (MAPK14, MAPK13, MAPK11, MAPK12) activates CDC25C by phosphorylation.
  PPP1CC/PPP1CA/PPP1CB activates CDC25C by dephosphorylation.
  The complex of RBX1/CUL1/SKP1 + BTRC/FBXW11 inhibits FBXO43.
  The complex of CCNE2/CCNE1 + CDK2 inhibits ANAPC1 group by phosphorylation.
  PPP2R1A/PPP2CA/PPP2CB activates FBXO43 by dephosphorylation.
  PLK1 inhibits FBXO43 by phosphorylation.
  The complex of RBX1/CUL1/SKP1 + BTRC/FBXW11 inhibits FBXO43.
  The complex of ANAPC1 group + CDC20 inhibits CCNB2 by ubiquitination.
  The complex of CDK1 + CCNB2 activates SLK/102452579 [SLK], CDC25C and CPEB4 group by phosphorylation.
  SLK/102452579 [SLK] activates PLK1 by phosphorylation.
  PLK1 activates CDC25C by phosphorylation.
  The complex of ANAPC1 group + CDC20 inhibits CCNB2 and PTTG1 by ubiquitination.
  The complex of CCNB1 + CDK1 inhibits FBXO43 by phosphorylation.

Genes:
  FBXO43 (102443401): F-box only protein 43 [K10318]
  MAP2K1 (102443595): dual specificity mitogen-activated protein kinase kinase 1 isoform X1 [K04368; EC 2.7.12.2]
  MAD2L1 (102443905): mitotic spindle assembly checkpoint protein MAD2A [K02537]
  ANAPC13 (102443963): anaphase-promoting complex subunit 13 [K12456]
  ADCY2 (102444057): adenylate cyclase type 2 isoform X1 [K08042; EC 4.6.1.1]
  PPP2R5C (102444209): serine/threonine-protein phosphatase 2A 56 kDa regulatory subunit gamma isoform isoform X1 [K11584]
  RPS6KA1 (102444275): ribosomal protein S6 kinase alpha-1 isoform X1 [K04373; EC 2.7.11.1]
  RPS6KA3 (102444430): ribosomal protein S6 kinase alpha-3 isoform X1 [K04373; EC 2.7.11.1]
  CDC20 (102444727): cell division cycle protein 20 homolog [K03363]
  INS (102445198): insulin [K04526]
  CCNE2 (102445271): G1/S-specific cyclin-E2 isoform X2 [K06626]
  MAD2L2 (102445451): mitotic spindle assembly checkpoint protein MAD2B isoform X1 [K13728]
  ADCY1 (102445759): adenylate cyclase type 1 isoform X1 [K08041; EC 4.6.1.1]
  PPP3CC (102445775): serine/threonine-protein phosphatase 2B catalytic subunit gamma isoform isoform X4 [K04348; EC 3.1.3.16]
  CAMK2D (102445881): calcium/calmodulin-dependent protein kinase type II subunit delta isoform X2 [K04515; EC 2.7.11.17]
  ANAPC4 (102445946): anaphase-promoting complex subunit 4 isoform X1 [K03351]
  PPP2CA (102446185): serine/threonine-protein phosphatase 2A catalytic subunit alpha isoform [K04382; EC 3.1.3.16]
  PPP2R1A (102446420): serine/threonine-protein phosphatase 2A 65 kDa regulatory subunit A alpha isoform [K03456]
  SKP1 (102446427): S-phase kinase-associated protein 1 [K03094]
  SLK (102446482): STE20-like serine/threonine-protein kinase isoform X1 [K08836; EC 2.7.11.1]
  MOS (102446527): proto-oncogene serine/threonine-protein kinase mos [K04367; EC 2.7.11.1]
  ANAPC5 (102446802): anaphase-promoting complex subunit 5 [K03352]
  PLK1 (102446825): serine/threonine-protein kinase PLK1 [K06631; EC 2.7.11.21]
  CDC26 (102447322): anaphase-promoting complex subunit CDC26 [K03359]
  ADCY9 (102448197): adenylate cyclase type 9 isoform X1 [K08049; EC 4.6.1.1]
  CDK1 (102448219): cyclin-dependent kinase 1 [K02087; EC 2.7.11.22, 2.7.11.23]
  SGO1 (102448324): shugoshin 1 isoform X1 [K11580]
  AURKA (102448583): aurora kinase A isoform X1 [K11481; EC 2.7.11.1]
  ANAPC15 (102448757): anaphase-promoting complex subunit 15 isoform X1 [K25228]
  PPP3R1 (102448775): calcineurin subunit B type 1 isoform X1 [K06268]
  CDC16 (102448777): cell division cycle protein 16 homolog isoform X1 [K03353]
  MAPK14 (102448785): mitogen-activated protein kinase 14 isoform X1 [K04441; EC 2.7.11.24]
  ADCY6 (102448834): adenylate cyclase type 6 [K08046; EC 4.6.1.1]
  CCNB1 (102448879): G2/mitotic-specific cyclin-B1 [K05868]
  ADCY8 (102448969): adenylate cyclase type 8 isoform X1 [K08048; EC 4.6.1.1]
  PTTG1 (102449018): securin isoform X1 [K06635]
  SMC3 (102449161): structural maintenance of chromosomes protein 3 [K06669]
  ADCY7 (102449192): adenylate cyclase type 7 [K08047; EC 4.6.1.1]
  BTRC (102449762): F-box/WD repeat-containing protein 1A isoform X1 [K03362]
  ITPR3 (102449833): inositol 1,4,5-trisphosphate-gated calcium channel ITPR3 [K04960]
  CPEB4 (102450140): cytoplasmic polyadenylation element-binding protein 4 isoform X1 [K02602]
  PPP1CC (102450584): serine/threonine-protein phosphatase PP1-gamma catalytic subunit [K06269; EC 3.1.3.16]
  ANAPC1 (102450690): LOW QUALITY PROTEIN: anaphase-promoting complex subunit 1 [K03348]
  YWHAG (102450691): 14-3-3 protein gamma [K16198]
  RBX1 (102451113): E3 ubiquitin-protein ligase RBX1 [K03868; EC 2.3.2.32]
  ADCY4 (102451515): adenylate cyclase type 4 isoform X1 [K08044; EC 4.6.1.1]
  RPS6KA6 (102451603): ribosomal protein S6 kinase alpha-6 isoform X1 [K04373; EC 2.7.11.1]
  PGR (102451850): progesterone receptor isoform X1 [K08556]
  CALML4 (102452008): calmodulin-like protein 4 isoform X1 [K02183]
  CPEB3 (102452445): cytoplasmic polyadenylation element-binding protein 3 isoform X1 [K02602]
  102452499: calmodulin isoform X2 [K02183]
  CAMK2G (102452528): calcium/calmodulin-dependent protein kinase type II subunit gamma isoform X1 [K04515; EC 2.7.11.17]
  102452579: serine/threonine-protein kinase 10-like [K08836; EC 2.7.11.1]
  CDC27 (102452750): cell division cycle protein 27 homolog isoform X1 [K03350]
  PPP2R5B (102452787): serine/threonine-protein phosphatase 2A 56 kDa regulatory subunit beta isoform [K11584]
  CUL1 (102452815): cullin-1 [K03347]
  ITPR2 (102453428): inositol 1,4,5-trisphosphate-gated calcium channel ITPR2 isoform X1 [K04959]
  SMC1B (102453429): structural maintenance of chromosomes protein 1B isoform X1 [K06636]
  YWHAB (102453531): 14-3-3 protein beta/alpha [K16197]
  PPP3CB (102453558): serine/threonine-protein phosphatase 2B catalytic subunit beta isoform isoform X1 [K04348; EC 3.1.3.16]
  YWHAQ (102453826): 14-3-3 protein theta [K16197]
  ANAPC11 (102453892): anaphase-promoting complex subunit 11 [K03358]
  MAPK1 (102453948): mitogen-activated protein kinase 1 [K04371; EC 2.7.11.24]
  CPEB1 (102454158): cytoplasmic polyadenylation element-binding protein 1 isoform X1 [K02602]
  CALM3 (102454393): calmodulin-3 [K02183]
  RPS6KA2 (102454421): ribosomal protein S6 kinase alpha-2 isoform X1 [K04373; EC 2.7.11.1]
  CCNB2 (102454875): G2/mitotic-specific cyclin-B2 [K21770]
  IGF1 (102454948): insulin-like growth factor 1 precursor [K05459]
  PRKACB (102454969): cAMP-dependent protein kinase catalytic subunit beta isoform X1 [K04345; EC 2.7.11.11]
  ESPL1 (102455533): separin isoform X1 [K02365; EC 3.4.22.49]
  IGF1R (102455576): insulin-like growth factor 1 receptor [K05087; EC 2.7.10.1]
  PPP2R5E (102455589): serine/threonine-protein phosphatase 2A 56 kDa regulatory subunit epsilon isoform isoform X1 [K11584]
  MAPK13 (102455939): mitogen-activated protein kinase 13 isoform X1 [K04441; EC 2.7.11.24]
  CALM2 (102456219): calmodulin-2 isoform X1 [K02183]
  CDC23 (102456466): cell division cycle protein 23 homolog [K03355]
  CALM2 (102456795): calmodulin-2 isoform X1 [K02183]
  CDC25C (102456953): M-phase inducer phosphatase 3 isoform X1 [K05867; EC 3.1.3.48]
  PPP2CB (102457538): serine/threonine-protein phosphatase 2A catalytic subunit beta isoform [K04382; EC 3.1.3.16]
  PPP3CA (102457798): protein phosphatase 3 catalytic subunit alpha isoform X1 [K04348; EC 3.1.3.16]
  ANAPC2 (102457983): anaphase-promoting complex subunit 2 isoform X1 [K03349]
  SPDYC (102458015): speedy protein C isoform X1 [K08694]
  FBXO5 (102458019): F-box only protein 5 [K10292]
  PPP2R5D (102458249): serine/threonine-protein phosphatase 2A 56 kDa regulatory subunit delta isoform isoform X1 [K11584]
  PKMYT1 (102458496): membrane-associated tyrosine- and threonine-specific cdc2-inhibitory kinase isoform X1 [K06633; EC 2.7.11.1]
  PRKACA (102458631): cAMP-dependent protein kinase catalytic subunit alpha isoform X2 [K04345; EC 2.7.11.11]
  CALML3 (102459065): calmodulin-like protein 3 [K02183]
  BUB1 (102459264): mitotic checkpoint serine/threonine-protein kinase BUB1 [K02178; EC 2.7.11.1]
  YWHAZ (102459558): 14-3-3 protein zeta/delta isoform X2 [K16197]
  CDK2 (102459974): cyclin-dependent kinase 2 isoform X1 [K02206; EC 2.7.11.22]
  FBXW11 (102460007): F-box/WD repeat-containing protein 11 isoform X3 [K03362]
  AR (102460440): androgen receptor [K08557]
  ANAPC10 (102460465): anaphase-promoting complex subunit 10 isoform X1 [K03357]
  CCNE1 (102460990): G1/S-specific cyclin-E1 [K06626]
  ANAPC7 (102461361): anaphase-promoting complex subunit 7 [K03354]
  CAMK2A (102461772): calcium/calmodulin-dependent protein kinase type II subunit alpha isoform X1 [K04515; EC 2.7.11.17]
  ADCY5 (102461993): adenylate cyclase type 5 [K08045; EC 4.6.1.1]
  CALML6 (102462006): calmodulin-like protein 6 isoform X1 [K02183]
  MAD1L1 (102462064): mitotic spindle assembly checkpoint protein MAD1 isoform X1 [K06679]
  CALM1 (102462265): calmodulin-1 [K02183]
  MAPK11 (102462429): mitogen-activated protein kinase 11 [K04441; EC 2.7.11.24]
  ITPR1 (102462538): LOW QUALITY PROTEIN: inositol 1,4,5-trisphosphate-gated calcium channel ITPR1 [K04958]
  MAPK12 (102462672): mitogen-activated protein kinase 12 isoform X1 [K04441; EC 2.7.11.24]
  YWHAH (102462680): 14-3-3 protein eta isoform X1 [K16198]
  STAG3 (102462923): cohesin subunit SA-3 isoform X1 [K13055]
  PPP2R5A (102463041): serine/threonine-protein phosphatase 2A 56 kDa regulatory subunit alpha isoform isoform X1 [K11584]
  SPDYA (102463132): speedy protein A [K08694]
  ADCY3 (102463305): adenylate cyclase type 3 [K08043; EC 4.6.1.1]
  CAMK2B (102463425): calcium/calmodulin-dependent protein kinase (CaM kinase) II [K04515; EC 2.7.11.17]
  PLCZ1 (102463553): 1-phosphatidylinositol 4,5-bisphosphate phosphodiesterase zeta-1 [K05861; EC 3.1.4.11]
  YWHAE (102463568): 14-3-3 protein epsilon isoform X1 [K06630]
  PPP1CA (102463695): serine/threonine-protein phosphatase PP1-alpha catalytic subunit [K06269; EC 3.1.3.16]
  PPP1CB (102463789): serine/threonine-protein phosphatase PP1-beta catalytic subunit isoform X1 [K06269; EC 3.1.3.16]
  CPEB2 (102464042): cytoplasmic polyadenylation element-binding protein 2 isoform X1 [K02602]
  MAPK3 (142825561): mitogen-activated protein kinase 3 [K04371; EC 2.7.11.24]

Compounds on the reference map, across all species:
Calcium cation; Progesterone; 3',5'-Cyclic AMP; D-myo-Inositol 1,4,5-trisphosphate

Related pathways:
  MAPK signaling pathway; Ubiquitin mediated proteolysis; Progesterone-mediated oocyte maturation
